One subsystem of EMBL GEMs Andreprevotia chitinilytica DSM 18519, a genome-scale metabolic model of Andreprevotia chitinilytica DSM 18519: 3 reactions and 2 genes.
The model file names no subsystems; reactions are grouped by the subsystem or pathway that their identifiers have in BiGG, VMH, KEGG or MetaCyc, so a group may be only a fragment of its pathway.

reaction | equation | compartment | EC | gene rule | PMID
Alpha amylase | Starch → Dextrin | extracellular space | 3.2.1.1 | WP_051710537.1 | -
Aldehyde dehydrogenase  hexanal  NAD | H2O + NAD+ + Hexanal → 2 H+ + Hexanoate (n-C6:0) + NADH | cytosol | 1.2.1.3, 1.2.1.36, 1.2.1.48 | - | -
Maltodextrin glucosidase  dextrin | 2 H2O + Dextrin → 2 D-Glucose | cytosol | - | WP_035055379.1 | -

Subsystem: Carbohydrates and related molecules